Phagosome in Kluyveromyces lactis
Subsystem of ecModel_batch_improved (Yeast-Species-GEMs, ec_Kluyveromyces_lactis_GEM), a genome-scale metabolic model of Kluyveromyces lactis. It holds 10 reactions and 15 genes.

1. PI 3-P 5-kinase (1-16:0, 2-16:1), vacuolar membrane (r_2876), EC 2.7.1.150
   ATP + 1-phosphatidyl-1D-myo-inositol 3-phosphate (1-16:0, 2-16:1) => H+ + ADP + 1-phosphatidyl-1D-myo-inositol 3,5-bisphosphate (1-16:0, 2-16:1)  (vacuolar membrane)
   Genes: Q6CS22_KLULA

2. PI 3-P 5-kinase (1-16:1, 2-16:1), vacuolar membrane (r_2877), EC 2.7.1.150
   ATP + 1-phosphatidyl-1D-myo-inositol 3-phosphate (1-16:1, 2-16:1) => H+ + ADP + 1-phosphatidyl-1D-myo-inositol 3,5-bisphosphate (1-16:1, 2-16:1)  (vacuolar membrane)
   Genes: Q6CS22_KLULA

3. PI 3-P 5-kinase (1-18:0, 2-16:1), vacuolar membrane (r_2878), EC 2.7.1.150
   ATP + 1-phosphatidyl-1D-myo-inositol 3-phosphate (1-18:0, 2-16:1) => H+ + ADP + 1-phosphatidyl-1D-myo-inositol 3,5-bisphosphate (1-18:0, 2-16:1)  (vacuolar membrane)
   Genes: Q6CS22_KLULA

4. PI 3-P 5-kinase (1-18:1, 2-16:1), vacuolar membrane (r_2879), EC 2.7.1.150
   ATP + 1-phosphatidyl-1D-myo-inositol 3-phosphate (1-18:1, 2-16:1) => H+ + ADP + 1-phosphatidyl-1D-myo-inositol 3,5-bisphosphate (1-18:1, 2-16:1)  (vacuolar membrane)
   Genes: Q6CS22_KLULA

5. PI 3-P 5-kinase (1-16:0, 2-18:1), vacuolar membrane (r_2880), EC 2.7.1.150
   ATP + 1-phosphatidyl-1D-myo-inositol 3-phosphate (1-16:0, 2-18:1) => H+ + ADP + 1-phosphatidyl-1D-myo-inositol 3,5-bisphosphate (1-16:0, 2-18:1)  (vacuolar membrane)
   Genes: Q6CS22_KLULA

6. PI 3-P 5-kinase (1-16:1, 2-18:1), vacuolar membrane (r_2881), EC 2.7.1.150
   ATP + 1-phosphatidyl-1D-myo-inositol 3-phosphate (1-16:1, 2-18:1) => H+ + ADP + 1-phosphatidyl-1D-myo-inositol 3,5-bisphosphate (1-16:1, 2-18:1)  (vacuolar membrane)
   Genes: Q6CS22_KLULA

7. PI 3-P 5-kinase (1-18:0, 2-18:1), vacuolar membrane (r_2882), EC 2.7.1.150
   ATP + 1-phosphatidyl-1D-myo-inositol 3-phosphate (1-18:0, 2-18:1) => H+ + ADP + 1-phosphatidyl-1D-myo-inositol 3,5-bisphosphate (1-18:0, 2-18:1)  (vacuolar membrane)
   Genes: Q6CS22_KLULA

8. PI 3-P 5-kinase (1-18:1, 2-18:1), vacuolar membrane (r_2883), EC 2.7.1.150
   ATP + 1-phosphatidyl-1D-myo-inositol 3-phosphate (1-18:1, 2-18:1) => H+ + ADP + 1-phosphatidyl-1D-myo-inositol 3,5-bisphosphate (1-18:1, 2-18:1)  (vacuolar membrane)
   Genes: Q6CS22_KLULA

9. V-ATPase, Golgi (r_1085), EC 3.1.-.-, 3.6.3.14
   ATP [cytoplasm] + H+ [cytoplasm] + H2O [cytoplasm] => ADP [cytoplasm] + 2 H+ [Golgi] + phosphate [cytoplasm]
   Genes: (Q6CRG9_KLULA and Q6CL64_KLULA and Q6CM73_KLULA and Q6CYA1_KLULA and Q6CS31_KLULA and Q6CNL9_KLULA and Q6CTR5_KLULA and Q6CIJ6_KLULA and Q6CWE4_KLULA and Q6CU56_KLULA and Q6CLJ4_KLULA and VATL2_KLULA and F2Z625_KLULA) or (Q6CRG9_KLULA and Q6CL64_KLULA and Q6CM73_KLULA and Q6CYA1_KLULA and Q6CS31_KLULA and Q6CNL9_KLULA and Q6CTR5_KLULA and Q6CIJ6_KLULA and Q6CWE4_KLULA and Q6CIH9_KLULA and Q6CLJ4_KLULA and VATL2_KLULA and F2Z625_KLULA)

10. V-ATPase, vacuole (r_1086), EC 3.1.-.-, 3.6.3.14
   ATP [cytoplasm] + H+ [cytoplasm] + H2O [cytoplasm] => ADP [cytoplasm] + 2 H+ [vacuole] + phosphate [cytoplasm]
   Genes: (Q6CRG9_KLULA and Q6CL64_KLULA and Q6CM73_KLULA and Q6CYA1_KLULA and Q6CS31_KLULA and Q6CNL9_KLULA and Q6CTR5_KLULA and Q6CIJ6_KLULA and Q6CWE4_KLULA and Q6CU56_KLULA and Q6CLJ4_KLULA and VATL2_KLULA and F2Z625_KLULA) or (Q6CRG9_KLULA and Q6CL64_KLULA and Q6CM73_KLULA and Q6CYA1_KLULA and Q6CS31_KLULA and Q6CNL9_KLULA and Q6CTR5_KLULA and Q6CIJ6_KLULA and Q6CWE4_KLULA and Q6CIH9_KLULA and Q6CLJ4_KLULA and VATL2_KLULA and F2Z625_KLULA)

Genes: Q6CS22_KLULA, Q6CRG9_KLULA, Q6CL64_KLULA, Q6CM73_KLULA, Q6CYA1_KLULA, Q6CS31_KLULA, Q6CNL9_KLULA, Q6CTR5_KLULA, Q6CIJ6_KLULA, Q6CWE4_KLULA, Q6CU56_KLULA, Q6CLJ4_KLULA, VATL2_KLULA, F2Z625_KLULA, Q6CIH9_KLULA